Fatty acid degradation - Pseudoalteromonas lipolytica
KEGG pathway pdj00071
Organism: Pseudoalteromonas lipolytica (Prokaryotes > Bacteria > other Gammaproteobacteria > Pseudoalteromonas)
Genes are placed on KEGG's reference pathway by orthology. The organism may not use every step.
Class: Metabolism > Lipid metabolism

[beta-Oxidation (module M00087, complete in this genome)]
Step 1: Palmitoyl-CoA => trans-Hexadec-2-enoyl-CoA. Palmitoyl-CoA + FAD <=> trans-Hexadec-2-enoyl-CoA + FADH2 (R01279, EC 1.3.99.-). Catalysed by acyl-CoA dehydrogenase: D0907_06490, D0907_06660, D0907_16405.
Step 2: trans-Hexadec-2-enoyl-CoA <=> (S)-3-Hydroxyhexadecanoyl-CoA. (S)-3-Hydroxyhexadecanoyl-CoA <=> trans-Hexadec-2-enoyl-CoA + H2O (R04738, EC 4.2.1.17). Catalysed by 3-hydroxyacyl-CoA dehydrogenase / enoyl-CoA hydratase / 3-hydroxybutyryl-CoA epimerase: fadJ (D0907_05060); 3-hydroxyacyl-CoA dehydrogenase / enoyl-CoA hydratase / 3-hydroxybutyryl-CoA epimerase / enoyl-CoA isomerase: fadB (D0907_00265).
Step 3: (S)-3-Hydroxyhexadecanoyl-CoA <=> 3-Oxopalmitoyl-CoA. (S)-3-Hydroxyhexadecanoyl-CoA + NAD+ <=> 3-Oxopalmitoyl-CoA + NADH + H+ (R04737, EC 1.1.1.35). Catalysed by 3-hydroxyacyl-CoA dehydrogenase / enoyl-CoA hydratase / 3-hydroxybutyryl-CoA epimerase: fadJ; 3-hydroxyacyl-CoA dehydrogenase / enoyl-CoA hydratase / 3-hydroxybutyryl-CoA epimerase / enoyl-CoA isomerase: fadB.
Step 4: 3-Oxopalmitoyl-CoA <=> Tetradecanoyl-CoA + Acetyl-CoA. Tetradecanoyl-CoA + Acetyl-CoA <=> CoA + 3-Oxopalmitoyl-CoA (R03991, EC 2.3.1.16). Catalysed by acetyl-CoA acyltransferase: fadA (D0907_00260), fadI (D0907_05055).
Step 5: Tetradecanoyl-CoA => trans-Tetradec-2-enoyl-CoA. Tetradecanoyl-CoA + FAD <=> trans-Tetradec-2-enoyl-CoA + FADH2 (R03990, EC 1.3.99.-). Catalysed by acyl-CoA dehydrogenase: D0907_06490, D0907_06660, D0907_16405.
Step 6: trans-Tetradec-2-enoyl-CoA <=> (S)-3-Hydroxytetradecanoyl-CoA. (S)-3-Hydroxytetradecanoyl-CoA <=> trans-Tetradec-2-enoyl-CoA + H2O (R04740, EC 4.2.1.17). Catalysed by 3-hydroxyacyl-CoA dehydrogenase / enoyl-CoA hydratase / 3-hydroxybutyryl-CoA epimerase: fadJ; 3-hydroxyacyl-CoA dehydrogenase / enoyl-CoA hydratase / 3-hydroxybutyryl-CoA epimerase / enoyl-CoA isomerase: fadB.
Step 7: (S)-3-Hydroxytetradecanoyl-CoA <=> 3-Oxotetradecanoyl-CoA. (S)-3-Hydroxytetradecanoyl-CoA + NAD+ <=> 3-Oxotetradecanoyl-CoA + NADH (R04739, EC 1.1.1.35). Catalysed by 3-hydroxyacyl-CoA dehydrogenase / enoyl-CoA hydratase / 3-hydroxybutyryl-CoA epimerase: fadJ; 3-hydroxyacyl-CoA dehydrogenase / enoyl-CoA hydratase / 3-hydroxybutyryl-CoA epimerase / enoyl-CoA isomerase: fadB.
Step 8: 3-Oxotetradecanoyl-CoA <=> Lauroyl-CoA + Acetyl-CoA. Lauroyl-CoA + Acetyl-CoA <=> CoA + 3-Oxotetradecanoyl-CoA (R03858, EC 2.3.1.16). Catalysed by acetyl-CoA acyltransferase: fadA, fadI.
Step 9: Lauroyl-CoA => 2-trans-Dodecenoyl-CoA. Lauroyl-CoA + FAD <=> 2-trans-Dodecenoyl-CoA + FADH2 (R03857, EC 1.3.99.-). Catalysed by acyl-CoA dehydrogenase: D0907_06490, D0907_06660, D0907_16405.
Step 10: 2-trans-Dodecenoyl-CoA <=> (S)-3-Hydroxydodecanoyl-CoA. (S)-3-Hydroxydodecanoyl-CoA <=> 2-trans-Dodecenoyl-CoA + H2O (R04170, EC 4.2.1.17). Catalysed by 3-hydroxyacyl-CoA dehydrogenase / enoyl-CoA hydratase / 3-hydroxybutyryl-CoA epimerase: fadJ; 3-hydroxyacyl-CoA dehydrogenase / enoyl-CoA hydratase / 3-hydroxybutyryl-CoA epimerase / enoyl-CoA isomerase: fadB.
Step 11: (S)-3-Hydroxydodecanoyl-CoA <=> 3-Oxododecanoyl-CoA. (S)-3-Hydroxydodecanoyl-CoA + NAD+ <=> 3-Oxododecanoyl-CoA + NADH + H+ (R04741, EC 1.1.1.35). Catalysed by 3-hydroxyacyl-CoA dehydrogenase / enoyl-CoA hydratase / 3-hydroxybutyryl-CoA epimerase: fadJ; 3-hydroxyacyl-CoA dehydrogenase / enoyl-CoA hydratase / 3-hydroxybutyryl-CoA epimerase / enoyl-CoA isomerase: fadB.
Step 12: 3-Oxododecanoyl-CoA <=> Decanoyl-CoA + Acetyl-CoA. Decanoyl-CoA + Acetyl-CoA <=> CoA + 3-Oxododecanoyl-CoA (R04742, EC 2.3.1.16). Catalysed by acetyl-CoA acyltransferase: fadA, fadI.
Step 13: Decanoyl-CoA => trans-Dec-2-enoyl-CoA. Decanoyl-CoA + FAD <=> trans-Dec-2-enoyl-CoA + FADH2 (R04754, EC 1.3.99.-). Catalysed by acyl-CoA dehydrogenase: D0907_06490, D0907_06660, D0907_16405.
Step 14: trans-Dec-2-enoyl-CoA <=> (S)-Hydroxydecanoyl-CoA. (S)-Hydroxydecanoyl-CoA <=> trans-Dec-2-enoyl-CoA + H2O (R04744, EC 4.2.1.17). Catalysed by 3-hydroxyacyl-CoA dehydrogenase / enoyl-CoA hydratase / 3-hydroxybutyryl-CoA epimerase: fadJ; 3-hydroxyacyl-CoA dehydrogenase / enoyl-CoA hydratase / 3-hydroxybutyryl-CoA epimerase / enoyl-CoA isomerase: fadB.
Step 15: (S)-Hydroxydecanoyl-CoA <=> 3-Oxodecanoyl-CoA. Reaction R04743. No gene is listed for this step.
Step 16: 3-Oxodecanoyl-CoA <=> Octanoyl-CoA + Acetyl-CoA. Octanoyl-CoA + Acetyl-CoA <=> CoA + 3-Oxodecanoyl-CoA (R03778, EC 2.3.1.16). Catalysed by acetyl-CoA acyltransferase: fadA, fadI.
Step 17: Octanoyl-CoA => trans-Oct-2-enoyl-CoA. Octanoyl-CoA + FAD <=> trans-Oct-2-enoyl-CoA + FADH2 (R03777, EC 1.3.99.-). Catalysed by acyl-CoA dehydrogenase: D0907_06490, D0907_06660, D0907_16405.
Step 18: trans-Oct-2-enoyl-CoA <=> (S)-3-Hydroxyoctanoyl-CoA. (S)-3-Hydroxyoctanoyl-CoA <=> trans-Oct-2-enoyl-CoA + H2O (R04746, EC 4.2.1.17). Catalysed by 3-hydroxyacyl-CoA dehydrogenase / enoyl-CoA hydratase / 3-hydroxybutyryl-CoA epimerase: fadJ; 3-hydroxyacyl-CoA dehydrogenase / enoyl-CoA hydratase / 3-hydroxybutyryl-CoA epimerase / enoyl-CoA isomerase: fadB.
Step 19: (S)-3-Hydroxyoctanoyl-CoA <=> 3-Oxooctanoyl-CoA. (S)-3-Hydroxyoctanoyl-CoA + NAD+ <=> 3-Oxooctanoyl-CoA + NADH + H+ (R04745, EC 1.1.1.35). Catalysed by 3-hydroxyacyl-CoA dehydrogenase / enoyl-CoA hydratase / 3-hydroxybutyryl-CoA epimerase: fadJ; 3-hydroxyacyl-CoA dehydrogenase / enoyl-CoA hydratase / 3-hydroxybutyryl-CoA epimerase / enoyl-CoA isomerase: fadB.
Step 20: 3-Oxooctanoyl-CoA <=> Hexanoyl-CoA + Acetyl-CoA. Hexanoyl-CoA + Acetyl-CoA <=> CoA + 3-Oxooctanoyl-CoA (R04747, EC 2.3.1.16). Catalysed by acetyl-CoA acyltransferase: fadA, fadI.
Step 21: Hexanoyl-CoA => trans-Hex-2-enoyl-CoA. Hexanoyl-CoA + FAD <=> trans-Hex-2-enoyl-CoA + FADH2 (R04751, EC 1.3.99.-). Catalysed by acyl-CoA dehydrogenase: D0907_06490, D0907_06660, D0907_16405.
Step 22: trans-Hex-2-enoyl-CoA <=> (S)-Hydroxyhexanoyl-CoA. (S)-Hydroxyhexanoyl-CoA <=> trans-Hex-2-enoyl-CoA + H2O (R04749, EC 4.2.1.17). Catalysed by 3-hydroxyacyl-CoA dehydrogenase / enoyl-CoA hydratase / 3-hydroxybutyryl-CoA epimerase: fadJ; 3-hydroxyacyl-CoA dehydrogenase / enoyl-CoA hydratase / 3-hydroxybutyryl-CoA epimerase / enoyl-CoA isomerase: fadB.
Step 23: (S)-Hydroxyhexanoyl-CoA <=> 3-Oxohexanoyl-CoA. (S)-Hydroxyhexanoyl-CoA + NAD+ <=> 3-Oxohexanoyl-CoA + NADH + H+ (R04748, EC 1.1.1.35). Catalysed by 3-hydroxyacyl-CoA dehydrogenase / enoyl-CoA hydratase / 3-hydroxybutyryl-CoA epimerase: fadJ; 3-hydroxyacyl-CoA dehydrogenase / enoyl-CoA hydratase / 3-hydroxybutyryl-CoA epimerase / enoyl-CoA isomerase: fadB.
Step 24: 3-Oxohexanoyl-CoA <=> Butanoyl-CoA + Acetyl-CoA. Acetyl-CoA + Butanoyl-CoA <=> CoA + 3-Oxohexanoyl-CoA (R01177, EC 2.3.1.16, 2.3.1.9). Catalysed by acetyl-CoA C-acetyltransferase: D0907_08000; acetyl-CoA acyltransferase: fadA, fadI.
Step 25: Butanoyl-CoA => Crotonoyl-CoA. Butanoyl-CoA + FAD <=> FADH2 + Crotonoyl-CoA (R01175, EC 1.3.99.-). Catalysed by acyl-CoA dehydrogenase: D0907_06490, D0907_06660, D0907_16405.
Step 26: Crotonoyl-CoA <=> (S)-3-Hydroxybutanoyl-CoA. (S)-3-Hydroxybutanoyl-CoA <=> Crotonoyl-CoA + H2O (R03026, EC 4.2.1.17). Catalysed by 3-hydroxyacyl-CoA dehydrogenase / enoyl-CoA hydratase / 3-hydroxybutyryl-CoA epimerase: fadJ; 3-hydroxyacyl-CoA dehydrogenase / enoyl-CoA hydratase / 3-hydroxybutyryl-CoA epimerase / enoyl-CoA isomerase: fadB.
Step 27: (S)-3-Hydroxybutanoyl-CoA <=> Acetoacetyl-CoA. (S)-3-Hydroxybutanoyl-CoA + NAD+ <=> Acetoacetyl-CoA + NADH + H+ (R01975, EC 1.1.1.35). Catalysed by 3-hydroxyacyl-CoA dehydrogenase / enoyl-CoA hydratase / 3-hydroxybutyryl-CoA epimerase: fadJ; 3-hydroxyacyl-CoA dehydrogenase / enoyl-CoA hydratase / 3-hydroxybutyryl-CoA epimerase / enoyl-CoA isomerase: fadB.
Step 28: Acetoacetyl-CoA <=> Acetyl-CoA. 2 Acetyl-CoA <=> CoA + Acetoacetyl-CoA (R00238, EC 2.3.1.16, 2.3.1.9). Catalysed by acetyl-CoA C-acetyltransferase: D0907_08000; acetyl-CoA acyltransferase: fadA, fadI.

[Further reactions]
  Hexadecanoic acid <=> Palmitoyl-CoA. ATP + Hexadecanoic acid + CoA <=> AMP + Palmitoyl-CoA + Diphosphate (R01280, EC 6.2.1.3). Catalysed by long-chain-fatty-acid---CoA ligase: fadD (D0907_17080), D0907_19785.
  (S)-3-Hydroxybutanoyl-CoA <=> (R)-3-Hydroxybutanoyl-CoA (R03276, EC 5.1.2.3). Catalysed by 3-hydroxyacyl-CoA dehydrogenase / enoyl-CoA hydratase / 3-hydroxybutyryl-CoA epimerase: fadJ; 3-hydroxyacyl-CoA dehydrogenase / enoyl-CoA hydratase / 3-hydroxybutyryl-CoA epimerase / enoyl-CoA isomerase: fadB.
  cis,cis-3,6-Dodecadienoyl-CoA <=> trans,cis-Lauro-2,6-dienoyl-CoA (R04756, EC 5.3.3.8). Catalysed by 3-hydroxyacyl-CoA dehydrogenase / enoyl-CoA hydratase / 3-hydroxybutyryl-CoA epimerase / enoyl-CoA isomerase: fadB.
  Primary alcohol <=> Aldehyde. Primary alcohol + NAD+ <=> Aldehyde + NADH + H+ (R00623, EC 1.1.1.1). Catalysed by S-(hydroxymethyl)glutathione dehydrogenase / alcohol dehydrogenase: D0907_07410; alcohol dehydrogenase, propanol-preferring: adhP (D0907_17185).

[Modules complete in this genome]
  beta-Oxidation, acyl-CoA synthesis (M00086)
  beta-Oxidation (M00087)
